MapMan bin: Protein biosynthesis > ribosome biogenesis > large ribosomal subunit (LSU) > LSU proteome > component RPL10a
Species: Spirodela polyrhiza
Database: MapMan bin assignment (PLAZA 5.0)
Identifier: 17.1.2.1.10
Parent bin: Protein biosynthesis > ribosome biogenesis > large ribosomal subunit (LSU) > LSU proteome

Genes assigned to this bin (2):
- Spipo24G0016700
- Spipo3G0095900
